Organism: Pandoraea eparura. Proteins placed by automatic annotation (unreviewed entries).

Sub-pathway: 2-oxobutanoate from L-threonine
Step 1 of 1: threonine ammonia-lyase (EC 4.3.1.19). Genes: ilvA (PEP31012_01006, A0A5E4SWZ6)
  L-threonine = 2-oxobutanoate + NH4(+) [RHEA:22108]

Sub-pathway: L-isoleucine from 2-oxobutanoate
Step 1 of 4: acetolactate synthase (EC 2.2.1.6). Genes: PEP31012_01680 (A0A5E4TZK2), ilvH (PEP31012_02001, A0A5E4UFE2), PEP31012_02002 (A0A5E4UIU5)
  2 pyruvate + H(+) = (2S)-2-acetolactate + CO2 [RHEA:25249]
Step 2 of 4: ketol-acid reductoisomerase (NADP(+)) (EC 1.1.1.86); ketol-acid reductoisomerase [NAD(P)(+)] (EC 1.1.1.383). Genes: ilvC (PEP31012_02000, A0A5E4UFC1)
  (2R)-2,3-dihydroxy-3-methylbutanoate + NADP(+) = (2S)-2-acetolactate + NADPH + H(+) [RHEA:22068]
  (2R,3R)-2,3-dihydroxy-3-methylpentanoate + NADP(+) = (S)-2-ethyl-2-hydroxy-3-oxobutanoate + NADPH + H(+) [RHEA:13493]
Step 3 of 4: dihydroxy-acid dehydratase (EC 4.2.1.9). Genes: ilvD (PEP31012_02725, A0A5E4VKG1), ilvD (PEP31012_02726, A0A5E4VKI2)
  (2R,3R)-2,3-dihydroxy-3-methylpentanoate = (S)-3-methyl-2-oxopentanoate + H2O [RHEA:27694]
  (2R)-2,3-dihydroxy-3-methylbutanoate = 3-methyl-2-oxobutanoate + H2O [RHEA:24809]
Step 4 of 4: branched-chain-amino-acid transaminase (EC 2.6.1.42). Genes: PEP31012_01127 (A0A5E4T1E2)
  L-valine + 2-oxoglutarate = 3-methyl-2-oxobutanoate + L-glutamate [RHEA:24813]
  L-leucine + 2-oxoglutarate = 4-methyl-2-oxopentanoate + L-glutamate [RHEA:18321]
  L-isoleucine + 2-oxoglutarate = (S)-3-methyl-2-oxopentanoate + L-glutamate [RHEA:24801]

Pathway: L-isoleucine biosynthesis (amino-acid biosynthesis) in Pandoraea eparura.
